Organism: Actinomadura macrotermitis. Proteins placed by automatic annotation (unreviewed entries).

Sub-pathway: CO(2) and NH(3) from urea (urease route)
Step 1 of 1: urease (EC 3.5.1.5). Genes: ureA (ACRB68_06880, A0A7K0BNA0), ureC_1 (ACRB68_06900, A0A7K0BNE7), ureB (ACRB68_06890, A0A7K0BNL7), ureC_2 (ACRB68_15710, A0A7K0BQX3)
  urea + 2 H2O + H(+) = hydrogencarbonate + 2 NH4(+) [RHEA:20557]

Pathway: urea degradation (nitrogen metabolism) in Actinomadura macrotermitis.
